Regulon: LOC105160500 targets
Species: Sesamum indicum
Database: PlantRegMap
Product: uncharacterized LOC105160500
Method: promoter motif matches that lie in conserved elements or pass the FunTFBS conservation filter

Targets with a functional binding site (FunTFBS) (5):
LOC105158189, LOC105170272, LOC105170483, LOC105174436, LOC105179978

Targets with a motif in a conserved element (45):
LOC105156244, LOC105157650, LOC105157866, LOC105158248, LOC105159032, LOC105159157, LOC105159735, LOC105159762, LOC105159941, LOC105160205, LOC105161464, LOC105161881, LOC105162932, LOC105164647, LOC105164770, LOC105165936, LOC105166087, LOC105166471, LOC105167130, LOC105167396, LOC105167761, LOC105168141, LOC105168327, LOC105168401, LOC105170469,
LOC105171005, LOC105171507, LOC105171569, LOC105171592, LOC105172114, LOC105172412, LOC105172794, LOC105172905, LOC105173038, LOC105173085, LOC105173642, LOC105174683, LOC105174685, LOC105175571, LOC105176572, LOC105176735, LOC105178194, LOC105178951, psbE, rpoA
